One subsystem of EMBL GEMs Acidomonas methanolica NBRC 104435 MB58, a genome-scale metabolic model of Acidomonas methanolica NBRC 104435 MB58: 11 reactions and 13 genes.
The model file names no subsystems; reactions are grouped by the subsystem or pathway that their identifiers have in BiGG, VMH, KEGG or MetaCyc, so a group may be only a fragment of its pathway.

- Sedoheptulose 1,7-bisphosphate <-> Dihydroxyacetone phosphate + D-Erythrose 4-phosphate in the cytosol. Sedoheptulose 1,7-bisphosphate D-glyceraldehyde-3-phosphate-lyase (EC 4.1.2.13), encoded by WP_042061501.1 or WP_042061830.1.
- Glyceraldehyde 3-phosphate + Sedoheptulose 7-phosphate <-> D-Erythrose 4-phosphate + D-Fructose 6-phosphate in the cytosol. Transaldolase (EC 2.2.1.2), encoded by WP_042055428.1.
- D-Erythrose 4-phosphate + D-Xylulose 5-phosphate <-> D-Fructose 6-phosphate + Glyceraldehyde 3-phosphate in the cytosol. Transketolase (EC 2.2.1.1), encoded by WP_042055430.1 or WP_042058903.1.
- Alpha-D-Ribose 5-phosphate + D-Xylulose 5-phosphate <-> Glyceraldehyde 3-phosphate + Sedoheptulose 7-phosphate in the cytosol. Transketolase (EC 2.2.1.1), encoded by WP_042055430.1 or WP_042058903.1.
- D-Glucose 6-phosphate + NADP+ <-> 6-phospho-D-glucono-1,5-lactone + H+ + NADPH in the cytosol. Glucose 6-phosphate dehydrogenase (EC 1.1.1.49), encoded by WP_042055421.1 or WP_042060361.1.
- 6-phospho-D-glucono-1,5-lactone + H2O -> 6-Phospho-D-gluconate + H+ in the cytosol. 6-phosphogluconolactonase (EC 3.1.1.31), encoded by WP_042055575.1 or WP_042062047.1.
- 6-Phospho-D-gluconate + NADP+ -> CO2 + NADPH + D-Ribulose 5-phosphate in the cytosol. Phosphogluconate dehydrogenase (EC 1.1.1.44), encoded by WP_042055423.1.
- D-Ribulose 5-phosphate <-> D-Xylulose 5-phosphate in the cytosol. Ribulose 5-phosphate 3-epimerase (EC 5.1.3.1), encoded by WP_042055288.1 or WP_042058912.1.
- Alpha-D-Ribose 5-phosphate <-> D-Ribulose 5-phosphate in the cytosol. Ribose-5-phosphate isomerase (EC 5.3.1.6), encoded by WP_042055416.1.
- D-Glucose 6-phosphate <-> Beta D glucose 6 phosphate in the cytosol. Glucose 6 phosphate isomerase (EC 5.3.1.9), no gene assigned.
- NADP+ + Beta D glucose 6 phosphate -> 6-phospho-D-glucono-1,5-lactone + H+ + NADPH in the cytosol. Beta-D-Glucose-6-phosphate NADP+ 1-oxoreductase (EC 1.1.1.49), encoded by WP_042055421.1 or WP_042060361.1.

Subsystem: Pentose phosphate pathway